# Arginine and proline metabolism - Xenorhabdus nematophila ATCC 19061
KEGG pathway xne00330
Organism: Xenorhabdus nematophila ATCC 19061 (Prokaryotes > Bacteria > Enterobacteria > Xenorhabdus)
Projected from a reference pathway through KEGG orthologs, so not all of it need apply to this organism.
Class: Metabolism > Amino acid metabolism

Proline biosynthesis, glutamate => proline (module M00015, complete in this genome)
(1) L-Glutamate => L-Glutamyl 5-phosphate. ATP + L-Glutamate <=> ADP + L-Glutamyl 5-phosphate (R00239, EC 2.7.2.11). Catalysed by glutamate 5-kinase: proB (XNC1_1255).
(2) L-Glutamyl 5-phosphate => L-Glutamate 5-semialdehyde. L-Glutamate 5-semialdehyde + Orthophosphate + NADP+ <=> L-Glutamyl 5-phosphate + NADPH + H+ (R03313, EC 1.2.1.41). Catalysed by glutamate-5-semialdehyde dehydrogenase: proA (XNC1_1256).
(3) L-Glutamate 5-semialdehyde <=> (S)-1-Pyrroline-5-carboxylate. L-Glutamate 5-semialdehyde <=> (S)-1-Pyrroline-5-carboxylate + H2O (R03314). Non-enzymatic.
(4) (S)-1-Pyrroline-5-carboxylate <=> L-Proline. L-Proline + NADP+ <=> (S)-1-Pyrroline-5-carboxylate + NADPH + H+ (R01251, EC 1.5.1.2). Catalysed by pyrroline-5-carboxylate reductase: proC (XNC1_3110).

Proline degradation, proline => glutamate (module M00970, complete in this genome)
(1) L-Proline => (S)-1-Pyrroline-5-carboxylate. L-Proline + Quinone <=> (S)-1-Pyrroline-5-carboxylate + Hydroquinone (R01253, EC 1.5.5.2). Catalysed by RHH-type transcriptional regulator, proline utilization regulon repressor / proline dehydrogenase / delta 1-pyrroline-5-carboxylate dehydrogenase: putA (XNC1_1673).
(2) (S)-1-Pyrroline-5-carboxylate <=> L-Glutamate 5-semialdehyde. L-Glutamate 5-semialdehyde <=> (S)-1-Pyrroline-5-carboxylate + H2O (R03314). Non-enzymatic.
(3) L-Glutamate 5-semialdehyde => L-Glutamate. L-Glutamate 5-semialdehyde + NADP+ + H2O <=> L-Glutamate + NADPH + H+ (R13148, EC 1.2.1.88). Catalysed by RHH-type transcriptional regulator, proline utilization regulon repressor / proline dehydrogenase / delta 1-pyrroline-5-carboxylate dehydrogenase: putA.

Polyamine biosynthesis, arginine => agmatine => putrescine => spermidine (module M00133, partly present)
(1) L-Arginine => Agmatine. L-Arginine <=> Agmatine + CO2 (R00566, EC 4.1.1.19). Catalysed by arginine decarboxylase: adiA (XNC1_2066); arginine decarboxylase: speA (XNC1_1025).
(2) Agmatine => Putrescine. Agmatine + H2O <=> Putrescine + Urea (R01157, EC 3.5.3.11). Catalysed by agmatinase: speB (XNC1_1027).
(3) New starting compound: S-Adenosyl-L-methionine => S-Adenosylmethioninamine. Reaction R00178. No gene is listed for this step.
(4) S-Adenosylmethioninamine + Putrescine => Spermidine. Reaction R01920. No gene is listed for this step.

Further reactions
N4-Acetylaminobutanal => 4-Acetamidobutanoate. N4-Acetylaminobutanal + NAD+ + H2O <=> 4-Acetamidobutanoate + NADH + H+ (R05050, EC 1.2.1.3). Catalysed by aldehyde dehydrogenase (NAD+): aldB (XNC1_0875).
L-Arginine <=> Guanidinoacetate. L-Arginine + Glycine <=> L-Ornithine + Guanidinoacetate (R00565, EC 2.1.4.1). Catalysed by glycine amidinotransferase: XNC1_2236.
(S)-1-Pyrroline-5-carboxylate <=> L-Proline. L-Proline + NAD+ <=> (S)-1-Pyrroline-5-carboxylate + NADH + H+ (R01248, EC 1.5.1.2). Catalysed by pyrroline-5-carboxylate reductase: proC.
4-Guanidinobutanamide => 4-Guanidinobutanoate. 4-Guanidinobutanamide + H2O <=> 4-Guanidinobutanoate + Ammonia (R03180, EC 3.5.1.4). Catalysed by amidase: XNC1_0593.
4-Aminobutanoate => 4-Guanidinobutanoate. L-Arginine + 4-Aminobutanoate <=> L-Ornithine + 4-Guanidinobutanoate (R01989, EC 2.1.4.1). Catalysed by glycine amidinotransferase: XNC1_2236.
4-Aminobutyraldehyde => 4-Aminobutanoate. 4-Aminobutyraldehyde + NADP+ + H2O <=> 4-Aminobutanoate + NADPH + H+ (R01986, EC 1.2.1.3). Catalysed by aldehyde dehydrogenase (NAD+): aldB.
4-Aminobutyraldehyde => 4-Aminobutanoate. 4-Aminobutyraldehyde + NAD+ + H2O <=> 4-Aminobutanoate + NADH + H+ (R02549, EC 1.2.1.3). Catalysed by aldehyde dehydrogenase (NAD+): aldB.
Putrescine => N-Acetylputrescine. Acetyl-CoA + Putrescine <=> CoA + N-Acetylputrescine (R01154, EC 2.3.1.57). Catalysed by diamine N-acetyltransferase: XNC1_2468, speG (XNC1_2675).
L-Glutamate 5-semialdehyde => L-Glutamate. L-Glutamate 5-semialdehyde + NAD+ + H2O <=> L-Glutamate + NADH + H+ (R00245, EC 1.2.1.88). Catalysed by RHH-type transcriptional regulator, proline utilization regulon repressor / proline dehydrogenase / delta 1-pyrroline-5-carboxylate dehydrogenase: putA.
(S)-1-Pyrroline-5-carboxylate => L-Glutamate. (S)-1-Pyrroline-5-carboxylate + NAD+ + 2 H2O <=> L-Glutamate + NADH + H+ (R00707, EC 1.2.1.88). Catalysed by RHH-type transcriptional regulator, proline utilization regulon repressor / proline dehydrogenase / delta 1-pyrroline-5-carboxylate dehydrogenase: putA.
L-1-Pyrroline-3-hydroxy-5-carboxylate => Hydroxyproline. Hydroxyproline + NAD+ <=> L-1-Pyrroline-3-hydroxy-5-carboxylate + NADH + H+ (R03291, EC 1.5.1.2). Catalysed by pyrroline-5-carboxylate reductase: proC.
L-1-Pyrroline-3-hydroxy-5-carboxylate => Hydroxyproline. Hydroxyproline + NADP+ <=> L-1-Pyrroline-3-hydroxy-5-carboxylate + NADPH + H+ (R03293, EC 1.5.1.2). Catalysed by pyrroline-5-carboxylate reductase: proC.
L-4-Hydroxyglutamate semialdehyde => L-erythro-4-Hydroxyglutamate. L-erythro-4-Hydroxyglutamate + NADH + H+ <=> L-4-Hydroxyglutamate semialdehyde + NAD+ + H2O (R05051, EC 1.2.1.88). Catalysed by RHH-type transcriptional regulator, proline utilization regulon repressor / proline dehydrogenase / delta 1-pyrroline-5-carboxylate dehydrogenase: putA.
L-erythro-4-Hydroxyglutamate => (4R)-4-Hydroxy-2-oxoglutarate. L-erythro-4-Hydroxyglutamate + 2-Oxoglutarate <=> (4R)-4-Hydroxy-2-oxoglutarate + L-Glutamate (R05052, EC 2.6.1.1). Catalysed by aspartate aminotransferase: XNC1_2154; aspartate aminotransferase: aspC (XNC1_1585).
L-1-Pyrroline-3-hydroxy-5-carboxylate => L-erythro-4-Hydroxyglutamate. L-1-Pyrroline-3-hydroxy-5-carboxylate + NAD+ + 2 H2O <=> L-erythro-4-Hydroxyglutamate + NADH + H+ (R04444, EC 1.2.1.88). Catalysed by RHH-type transcriptional regulator, proline utilization regulon repressor / proline dehydrogenase / delta 1-pyrroline-5-carboxylate dehydrogenase: putA.
L-1-Pyrroline-3-hydroxy-5-carboxylate => L-erythro-4-Hydroxyglutamate. L-1-Pyrroline-3-hydroxy-5-carboxylate + NADP+ + 2 H2O <=> L-erythro-4-Hydroxyglutamate + NADPH + H+ (R04445, EC 1.2.1.88). Catalysed by RHH-type transcriptional regulator, proline utilization regulon repressor / proline dehydrogenase / delta 1-pyrroline-5-carboxylate dehydrogenase: putA.
Peptide => L-Proline. Peptide + H2O <=> L-Proline + Peptide (R00135, EC 3.4.11.5). Catalysed by proline iminopeptidase: XNC1_1925.

Modules complete in this genome
Proline biosynthesis, glutamate => proline (M00015)
Proline degradation, proline => glutamate (M00970)
